Organism: Arabidopsis thaliana
Source: PlantRegMap
Method: promoter scan with the factor's binding motif, no further support

Genes with the motif in their promoter (304):
AT2G32210, AT1G33480, AT4G17800, CAX7, CYCB1;3, AT1G50590, AT5G20110, AT1G14680, DECOY, AT3G43490, AT3G25290, AT2G32140, CNBT1, AT2G07110, AT4G33730, GL22, AT3G55140, AT2G23100, PIPK10, MYB43, AT3G01202, CARB, TCX2, TLP11, AT3G53870,
AT3G54000, AT1G78840, GSTU23, AT4G01020, AT4G08540, AT5G58410, AT1G16489, ACI1, PAT1, SBT3.12, AT3G50505, RNS1, AT2G03130, NFU3, AT3G21351, AT2G47010, AT5G02330, MYB82, PRF4, AT3G53860, AT2G37810, AT1G78250, AT5G63120, AT3G45955, AT1G54720,
AT3G60470, AT2G22070, ATG12A, TTG1, GLTP3, AT5G48290, CS26, AT4G34910, AT4G21640, BGLU34, AT1G72510, MIR167b, AT1G53200, BEL1, MIR393b, AT3G30220, AT4G35710, AT2G35250, AT5G08220, AT1G37010, CCL, AT2G36916, AT2G39975, AT3G25400, NOL,
AT1G63740, ARD3, AT2G42300, AT2G41200, AT1G28580, PRD3, AT1G77290, SLY2, GAPB, EHD1, AT2G43018, AT3G52610, RPH1, AT5G25850, HIS1-3, PHP, AGP2, AT5G54215, FRS9, AT5G01660, AT3G05640, AGL14, CYP78A10, AT2G33360, AT3G10090,
BGLU6, AT5G43730, AT3G47920, AT3G17270, AT2G48060, AT5G52430, AT3G29630, NTRA, MIR869, AT1G68620, AT5G60010, PUB43, EDR2, AT4G04580, UMAMIT47, AT5G55140, AT2G34530, PCFS4, AT3G28790, SBP3, AT1G28390, AT3G15690, GSTU3, ASP4, SWEET1,
PAO2, AT4G21630, AT3G03000, AT3G16700, AT1G28660, BBX27, AT1G26796, AT5G14710, AT1G60760, AT3G45330, AT5G05598, IAGLU, AT2G38544, AT5G50760, AT2G21640, PGR5, VCS, ATPC1, MUB5, SDR1, MT1A, BGLU25, AT3G43520, AT4G24930, AT1G32520,
AT1G49500, XCT, AT3G53400, AT3G13650, ASL1, AT3G26800, YLS9, AT4G08039, AT1G68390, AT5G02350, AT5G27330, RAP2.2, AT5G07020, U1-70K, XDH2, AT1G11780, CYP71B30P, AT2G46360, AT3G16930, DIN4, AT5G43740, STT3B, AT4G34480, BAG5, AT5G37520,
AT5G23900, AT5G21378, DGD2, AT2G35260, IOS1, AT5G58920, AT4G16080, AT1G05205, EMB3010, AT2G35170, AT3G45093, UMAMIT33, AT1G13940, AT2G36792, AT1G66760, RCAR3, RLP30, AT2G21830, AT5G65650, RUXF, AT1G19190, AT5G09960, VPS41, AT1G74910, AT2G27390,
AT3G07730, ROP9, AT1G56020, HK5, AT1G61840, AT5G65900, AT2G20465, PYK10, AT5G18260, AT1G78070, AT4G20930, AT3G53402, AT5G40270, AT2G29710, LINC3, MEF7, AT1G72480, PUB54, AT4G16090, AT1G76280, AT2G32795, AT1G15120, AT1G52730, AT5G10770, AT2G27940,
Mfl1, GH9B6, CYP71B11, AT4G26210, NiaP, DUF5, SCPL11, AT1G49850, AT5G27340, TMT3, G18F, SPR1, AT1G59950, AT1G37007, APRR2, AT2G42425, LSH1, AT3G17740, TUB6, AGL49, AT4G14650, AT3G45700, AT1G08280, AT2G19660, AT3G09730,
AT5G18130, AT5G16090, AT4G39600, APD1, AT5G45275, AT1G24405, AT5G26970, AT2G03470, AT2G34540, AAE12, AT1G05210, AT2G35130, AT5G03830, CYC3B, AT3G26480, AT1G43020, EDA12, AT3G15115, CPT, MAC5C, AGL56, AGL23, AT5G35510, DHDPS1, AT2G42485,
AT3G51500, KNAT3, AT4G00390, AT5G16220, CRA1, NTL, AT1G75070, UMAMIT46, AT1G51402, AT1G07650, NET1B, AT1G03982, AT2G21820, AT3G23690, AT2G03550, AT3G13130, AT3G53930, AT1G23050, AT1G35400, AT2G44380, ZAR1, AT1G07590, AT5G61170, HO2, AT3G58720,
AGP41, TUB9, RLK902, SNF7.1

Regulon: HB40 targets
Transcription factor gene: AT4G36740
Family: HD-ZIP
Product: homeobox protein 40
